Organism: Mus musculus (translated from human by orthology)
Evidence: text mining, prediction, high-throughput screens or automatic expansion of pathway diagrams; not curated as such by hand

Text-mined or predicted regulation:
- Pbx4 (Pre-B-cell leukemia transcription factor 4) induces transcription of [this gene product] [ExTRI; PMID 11353786]
- Transcription factors without a cited paper, each regulates transcription of [this gene product]: Ctcf, E2f1, E2f4, Egr1, Foxa1, Gata3, Spi1, Stat1, Tfap2c [PAZAR, DoRothEA confidence D]; Fos, Gata2, Jun [ENCODE-distal]; Mitf [ARACNe-GTEx, PAZAR, DoRothEA confidence D]; Nr4a1 [JASPAR, ReMap, DoRothEA confidence C]; Runx3, Smad4 [ReMap, DoRothEA confidence D]

Target: Lpar1
Identifier: P61793
Protein name: Lysophosphatidic acid receptor 1